# Protein modification > phosphorylation > CAMK protein kinase superfamily > SNF1-related SnRK1 kinase complex > regulatory subunit gamma

Organism: Citrus clementina
Source: MapMan bin assignment (PLAZA 5.0)

Genes assigned to this bin (2):
- LOC18045161 (SNF1-related protein kinase regulatory subunit gamma-1-like)
- LOC18045936 (SNF1-related protein kinase regulatory subunit gamma-1)

Identifier: 18.4.5.1.3
Parent bin: Protein modification > phosphorylation > CAMK protein kinase superfamily > SNF1-related SnRK1 kinase complex
